Regulon: LOC107422687 targets
Species: Ziziphus jujuba
Database: PlantRegMap
Product: ethylene-responsive transcription factor ERF034
Method: promoter motif matches that lie in conserved elements or pass the FunTFBS conservation filter

Targets with a functional binding site (FunTFBS) (47):
LOC107425164, LOC107429864, LOC107406351, LOC107433170, LOC107407095, LOC107406584, LOC107414278, LOC107431118, LOC107431192, LOC107423662, LOC107404323, LOC107428214, LOC107428073, LOC107426190, LOC107425768, LOC107404975, LOC107420367, LOC107431107, LOC107403412, LOC107418429, LOC107417605, LOC107425767, LOC107422238, LOC107426136, LOC107407254,
LOC107434450, LOC107411931, LOC107406517, LOC107413137, LOC107434277, LOC107403795, LOC107406101, LOC107432423, LOC107425729, LOC107412381, LOC107411013, LOC107424501, LOC107430149, LOC107435106, LOC107428248, LOC107431472, LOC107403560, LOC107416046, LOC107432410, LOC107404557, LOC107419706, LOC107407456

Targets with a motif in a conserved element (153):
LOC107423965, LOC107411473, LOC107433322, LOC107428043, LOC107414546, LOC107422668, LOC107422366, LOC107423790, LOC107432528, LOC107423141, LOC107429275, LOC107407247, LOC107428788, LOC107427434, LOC107417077, LOC107425011, LOC107410839, LOC107411120, LOC107424218, LOC107407385, LOC107427863, LOC107433221, LOC107427925, LOC107405334, LOC107420741,
LOC107420570, LOC107418674, LOC107420156, LOC107423936, LOC107418747, LOC107417389, LOC107416039, LOC107432938, LOC107410973, TRNAP-UGG, LOC107427444, LOC107407015, LOC107431110, LOC107428081, LOC107434057, LOC107421611, LOC107424316, LOC107419131, LOC107410262, LOC107416854, LOC107404054, LOC107431185, LOC107434912, LOC107403942, LOC107424190,
LOC107403896, LOC107420773, LOC107416798, LOC107414273, LOC107424539, LOC107434551, LOC107418349, LOC107411058, LOC107433390, LOC107417619, LOC107427425, LOC107433904, LOC107415974, LOC107417066, LOC107410538, LOC107420081, LOC107416340, LOC107424599, LOC107423787, LOC107420736, LOC107424396, LOC107433681, LOC107424572, LOC107432422, LOC107427560,
LOC107414371, LOC107434924, LOC107429852, LOC107415068, LOC107422113, LOC107415618, LOC107414861, LOC107418479, LOC107412953, LOC107415717, LOC107404638, LOC107431100, LOC107411006, LOC107423580, LOC107406823, LOC107431468, LOC107412056, LOC107420010, LOC107431960, LOC107434244, LOC107424755, LOC107427190, LOC107424981, LOC107406984, LOC107431724,
LOC107411906, LOC107428630, LOC107435520, LOC107424895, LOC107426764, LOC107412691, LOC107432738, LOC107433196, LOC107433593, LOC107429406, LOC107433712, LOC107419806, LOC107431815, LOC107404697, LOC107426217, LOC107431537, LOC107434560, LOC107420973, LOC107413895, LOC107416055, LOC107430404, LOC107417669, LOC107420725, LOC107415284, LOC107430382,
LOC107434220, LOC107414843, LOC107410539, LOC107431856, LOC107424581, LOC107406940, LOC107415071, LOC107424140, LOC107418187, LOC107429659, LOC107434234, LOC107433321, LOC107424150, LOC107418420, LOC107430006, TRNAK-CUU, LOC107423261, LOC107412901, LOC107413188, LOC107421210, LOC107428780, LOC107410407, LOC107412229, LOC107423690, LOC107433374,
LOC107417621, LOC107409425, LOC107423071
